siroheme biosynthesis

Organism: Zea mays NC350
Source: MaizeGDB_E2P2_NC350 E2P2 pathway table (computationally predicted pathway/genome database)

Identifier: PWY-5194
Pathway class: Porphyrin Compound Biosynthesis
Part of: superpathway of proto- and siroheme biosynthesis
Linked pathways: uroporphyrinogen-III -> tetrapyrrole biosynthesis I (from glutamate)
Evidence in the reference record: experimental

Summary (from the reference record of this pathway):
General background: Siroheme is an iron-containing isobacteriochlorin, a modified tetrapyrrole similar in structure to both heme and chlorophyll that was discovered in 1973 [PMID 4583265]. Siroheme is covalently coupled to an iron-sulfur cluster ([FeS]) to form an electronically integrated metallo-cofactor for delivering electrons to substrate. Siroheme biosynthesis starts by the same route as other tetrapyrroles (see tetrapyrrole biosynthesis I (from glutamate)) and branches out on the intermediate uroporphyrinogen-III. Methylation of uroporphyrinogen-III directs it toward siroheme biosynthesis (this pathway), a heme-like prosthetic group that is found in only two but indispensable plant enzymes, sulfite and nitrite reductases [PMID 9006913]. On the other side decarboxylation of uroporphyrinogen-III results in chlorophyllide a biosynthesis I (aerobic, light-dependent) [PMID 14633982] and/or heme biosynthesis II (anaerobic) [PMID 17416636]. About the pathway: For siroheme synthesis, methylation occurs at positions 2 and 7, forming dihydrosirohydrochlorin (also known as precorrin-2) [PMID 8953249] [PMID 9006913]. The enzyme that catalyzes this reaction(s), uroporphyrin III methyltransferase, requires S-adenosyl-L-methionine as a methyl donor, and has been located in the chloroplast which coincides with the localization of other tetrapyrrole biosynthetic enzymes as well as sulfite and nitrite reductase, for which siroheme constitutes a prosthetic group. For instance, through nitrate metabolism many diverse responses at the mRNA level in Arabidopsis thaliana have been demonstrated to occur that involve various enzymes of essential metabolic and signaling pathways [PMID 10948265]. In contrast to the trifunctional counterpart enzyme in bacteria the corresponding steps in plants are catalyzed by single enzymes [PMID 9006913]. The second step of the three step pathway to siroheme, the oxidation of precorrin-2 to sirohydrochlorin is catalyzed by precorrin-2 dehydrogenase, an enzyme that has not yet been characterized in plants. The final step, the chalation of ferrous iron to sirohydrochlorin forming siroheme is catalyzed by sirohydrochlorin ferrochelatase possessing an integral Fe-S center which has been discussed as indication to the close association with the metabolism of sulfur and iron [PMID 15545265].

Reactions in order:
1. S-adenosyl-L-methionine + uroporphyrinogen-III => H+ + S-adenosyl-L-homocysteine + precorrin-1 (EC 2.1.1.107; UROPORIIIMETHYLTRANSA-RXN)
   no enzyme is linked to this step in the database
2. S-adenosyl-L-methionine + precorrin-1 => S-adenosyl-L-homocysteine + precorrin-2 (EC 2.1.1.107; RXN-8675)
   no enzyme is linked to this step in the database
3. precorrin-2 + NAD+ => 2 H+ + sirohydrochlorin + NADH (EC 1.3.1.76; DIMETHUROPORDEHYDROG-RXN)
   no enzyme is linked to this step in the database
4. sirohydrochlorin + Fe2+ => 2 H+ + siroheme (EC 4.99.1.4; SIROHEME-FERROCHELAT-RXN)
   enzyme: sirohydrochlorin ferrochelatase, encoded by Zm00036ab074720, Zm00036ab087760

Genes (2): Zm00036ab074720, Zm00036ab087760
